One subsystem of Gut microbiome atlas model msp_0883, a genome-scale metabolic model of [Clostridium] spiroforme (metagenomic species pangenome msp_0883): 23 reactions.
The model file names no subsystems; reactions are grouped by the subsystem or pathway that their identifiers have in BiGG, VMH, KEGG or MetaCyc, so a group may be only a fragment of its pathway.

- 2-Phospho-D-glycerate ⇌ H2O + Phosphoenolpyruvate in the cytosol. 2-Phospho-D-glycerate hydro-lyase (EC 4.2.1.11), no gene assigned.
- ADP + Phosphoenolpyruvate → ATP + Pyruvate in the cytosol. ATP:pyruvate O2-phosphotransferase (EC 2.7.1.40), no gene assigned.
- Pyruvate + TPP + H+ → CO2 + 2-Hydroxyethyl-ThPP in the cytosol. pyruvate:thiamin diphosphate acetaldehydetransferase (EC 1.2.4.1, 2.2.1.6, 4.1.1.1), no gene assigned.
- Lipoamide + 2-Hydroxyethyl-ThPP → TPP + S-Acetyldihydrolipoamide in the cytosol. 2-(alpha-Hydroxyethyl)thiamine diphosphate:lipoamide (EC 1.2.4.1), no gene assigned.
- Acetyl-CoA + Dihydrolipoamide ⇌ CoA + S-Acetyldihydrolipoamide in the cytosol. acetyl-CoA:enzyme N6-(dihydrolipoyl)lysine S-acetyltransferase (EC 2.3.1.12), no gene assigned.
- NADH + Pyruvate + H+ → NAD + L-Lactate in the cytosol. (S)-Lactate:NAD+ oxidoreductase (EC 1.1.1.27), no gene assigned.
- CoA + Pyruvate + 2 Oxidizedferredoxin → CO2 + Acetyl-CoA + 2 H+ + 2 Reducedferredoxin in the cytosol. pyruvate:ferredoxin 2-oxidoreductase (CoA-acetylating) (EC 1.2.7.1), no gene assigned.
- NADP + Ethanol ⇌ NADPH + H+ + Acetaldehyde in the cytosol. Ethanol:NADP+ oxidoreductase (EC 1.1.1.2, 1.1.1.71), no gene assigned.
- H2O + NAD + Acetaldehyde → NADH + Acetate + 2 H+ in the cytosol. Acetaldehyde:NAD+ oxidoreductase (EC 1.2.1.3, 1.2.1.5), no gene assigned.
- ATP + CoA + Acetate + H+ → PPi + AMP + Acetyl-CoA in the cytosol. Acetate:CoA ligase (AMP-forming) (EC 6.2.1.1), no gene assigned.
- NAD + Ethanol ⇌ NADH + H+ + Acetaldehyde in the cytosol. Ethanol:NAD+ oxidoreductase (EC 1.1.1.1, 1.1.1.71), no gene assigned.
- Glucose-1-phosphate ⇌ D-glucose-6-phosphate in the cytosol. alpha-D-Glucose 1-phosphate 1,6-phosphomutase (EC 5.4.2.2, 5.4.2.5), no gene assigned.
- D-glucose-6-phosphate ⇌ beta-D-Glucose 6-phosphate in the cytosol. alpha-D-Glucose 6-phosphate ketol-isomerase (EC 5.1.3.15, 5.3.1.9), no gene assigned.
- beta-D-Glucose 6-phosphate ⇌ D-fructose-6-phosphate in the cytosol. beta-D-Glucose 6-phosphate ketol-isomerase (EC 5.3.1.9), no gene assigned.
- Glyceraldehyde3-phosphate ⇌ Glycerone-phosphate in the cytosol. D-Glyceraldehyde-3-phosphate ketol-isomerase (EC 5.3.1.1), no gene assigned.
- NAD + Phosphate + Glyceraldehyde3-phosphate ⇌ NADH + 1,3-Bisphospho-D-glycerate in the cytosol. D-Glyceraldehyde-3-phosphate:NAD+ oxidoreductase(phosphorylating) (EC 1.2.1.12, 1.2.1.13, 1.2.1.59), no gene assigned.
- ADP + 1,3-Bisphospho-D-glycerate → ATP + H+ + 3-Phosphoglycerate in the cytosol. ATP:3-phospho-D-glycerate 1-phosphotransferase (EC 2.7.2.3), no gene assigned.
- 2-Phospho-D-glycerate ⇌ 3-Phosphoglycerate in the cytosol. 2-Phospho-D-glycerate 2,3-phosphomutase (EC 5.4.2.1, 5.4.2.4), no gene assigned.
- D-Glucose ⇌ beta-D-Glucose in the cytosol. alpha-D-Glucose 1-epimerase (EC 5.1.3.3), no gene assigned.
- ATP + beta-D-Glucose → ADP + beta-D-Glucose 6-phosphate in the cytosol. ATP:D-glucose 6-phosphotransferase (EC 2.7.1.1, 2.7.1.2), no gene assigned.
- D-Glucose + H+ + Protein N-pros-phosphohistidine → D-glucose-6-phosphate + Protein histidine in the cytosol. Protein-N(pai)-phosphohistidine:sugar N(pai)-phosphotransferase (EC 2.7.1.69), no gene assigned.
- H+ + Salicin + Protein N-pros-phosphohistidine → Salicin-6P + Protein histidine in the cytosol. Protein-N(pai)-phosphohistidine:sugar N(pai)-phosphotransferase (EC 2.7.1.69), no gene assigned.
- H+ + Ursin + Protein N-pros-phosphohistidine → Arbutin-6P + Protein histidine in the cytosol. Protein-N(pai)-phosphohistidine:sugar N(pai)-phosphotransferase (EC 2.7.1.69), no gene assigned.

Subsystem: Glycolysis / Gluconeogenesis